AGORA2 Hafnia alvei ERR2221402: Glycerophospholipid metabolism (part 1 of 2)
Organism: Hafnia alvei ERR2221402
190 reactions and 32 genes.
Reactions are grouped by the subsystem they have in other AGORA2 strains.

1. 14-methyl-hexa-decanoyl-ACP[acyl-carrier-protein] transferase (AIHPDCOATA), EC 2.3.1.180
   14-methyl-hexa-decanoyl-ACP + CoA <-> acyl carrier protein + fa12coa,Anteiso-C17:0 CoA Anteisoheptadecanoyl-CoA  (cytoplasm)
   Genes: ERR2221402.contigs.RAST.CDS.2423

2. 2-methylbutanoyl-CoA[acyl-carrier-protein] transferase (2MBCOATA), EC 2.3.1.180
   2-methylbutanoyl-CoA(4-) + acyl carrier protein <-> 2-methylbutanoyl-ACP,2-methylbutyryl-ACP + CoA  (cytoplasm)
   Genes: ERR2221402.contigs.RAST.CDS.2423

3. 12-methyl-tetra-decanoyl-ACP[acyl-carrier-protein] transferase (AIPDCOATA), EC 2.3.1.180
   12-methyl-tetra-decanoyl-ACP + CoA <-> acyl carrier protein + fa4coa,Anteiso-C15:0 CoA Anteisopentadecanoyl-CoA  (cytoplasm)
   Genes: ERR2221402.contigs.RAST.CDS.2423

4. 2-methylpropionyl-CoA[acyl-carrier-protein] transferase (IBCOATA), EC 2.3.1.180
   acyl carrier protein + isobutyryl-CoA(4-) <-> 2-methylpropionyl-ACP,isobutyryl-ACP + CoA  (cytoplasm)
   Genes: ERR2221402.contigs.RAST.CDS.2423

5. 14-methyl-pentadecanoyl-ACP[acyl-carrier-protein] transferase (IHDCOATA), EC 2.3.1.180
   14-methyl-pentadecanoyl-ACP + CoA <-> acyl carrier protein + fa6coa,Iso-C16:0 CoA Isohexadecanoyl-CoA  (cytoplasm)
   Genes: ERR2221402.contigs.RAST.CDS.2423

6. 15-methyl-hexa-decanoyl-ACP[acyl-carrier-protein] transferase (IHPDCOATA), EC 2.3.1.180
   15-methyl-hexa-decanoyl-ACP + CoA <-> acyl carrier protein + fa11coa, Iso-C17:0 CoA Isoheptadecanoyl-CoA  (cytoplasm)
   Genes: ERR2221402.contigs.RAST.CDS.2423

7. 13-methyl-tetra-decanoyl-ACP[acyl-carrier-protein] transferase (IPDCOATA), EC 2.3.1.180
   13-methyl-tetra-decanoyl-ACP + CoA <-> acyl carrier protein + fa3coa,Iso-C15:0 CoA Isopentadecanoyl-CoA  (cytoplasm)
   Genes: ERR2221402.contigs.RAST.CDS.2423

8. 12-methyl-tridecanoyl-ACP[acyl-carrier-protein] transferase (ITDCOATA), EC 2.3.1.180
   12-methyl-tridecanoyl-ACP + CoA <-> acyl carrier protein + fa1coa,Iso-C14:0 CoA Isotetradecanoyl-CoA  (cytoplasm)
   Genes: ERR2221402.contigs.RAST.CDS.2423

9. 3-methylbutanoyl-CoA[acyl-carrier-protein] transferase (IVCOATA), EC 2.3.1.180
   acyl carrier protein + Isovaleryl-CoA <-> 3-methylbutanoyl-ACP,isovaleryl-ACP + CoA  (cytoplasm)
   Genes: ERR2221402.contigs.RAST.CDS.2423

10. hexadecanoyl-ACP[acyl-carrier-protein] transferase (PMTCOATA), EC 2.3.1.180
   CoA + Palmitoyl-ACP (n-C16:0ACP) <-> acyl carrier protein + Palmitoyl-CoA (n-C16:0CoA)  (cytoplasm)
   Genes: ERR2221402.contigs.RAST.CDS.2423

11. stearyl-ACP[acyl-carrier-protein] transferase (STCOATA), EC 2.3.1.180
   CoA + Octadecanoyl-ACP (n-C18:0ACP) <-> acyl carrier protein + Stearoyl-CoA (n-C18:0CoA)  (cytoplasm)
   Genes: ERR2221402.contigs.RAST.CDS.2423

12. tetradecanoyl-ACP[acyl-carrier-protein] transferase (TDCOATA), EC 2.3.1.180
   CoA + Myristoyl-ACP (n-C14:0ACP) <-> acyl carrier protein + Tetradecanoyl-CoA (n-C14:0CoA)  (cytoplasm)
   Genes: ERR2221402.contigs.RAST.CDS.2423

13. myristoyl-1-acylglycerol-3-phosphate O-acyltransferase (ACOAAGPAT140), EC 2.3.1.51
   1-tetradecanoyl-sn-glycerol 3-phosphate + Tetradecanoyl-CoA (n-C14:0CoA) -> CoA + 1,2-ditetradecanoyl-sn-glycerol 3-phosphate  (cytoplasm)
   Genes: ERR2221402.contigs.RAST.CDS.3497 or ERR2221402.contigs.RAST.CDS.1163

14. CDP-diacylglycerol synthetase (n-C14:0) (DASYN140), EC 2.7.7.41
   CTP + H+ + 1,2-ditetradecanoyl-sn-glycerol 3-phosphate -> CDP-1,2-ditetradecanoylglycerol + Diphosphate  (cytoplasm)
   Genes: ERR2221402.contigs.RAST.CDS.3496 or ERR2221402.contigs.RAST.CDS.761

15. CDP-Diacylglycerol pyrophostatase (n-C14:0) (CDAPPA140), EC 3.6.1.26
   CDP-1,2-ditetradecanoylglycerol + H2O -> CMP + 2 H+ + 1,2-ditetradecanoyl-sn-glycerol 3-phosphate  (cytoplasm)
   Genes: ERR2221402.contigs.RAST.CDS.2597 or ERR2221402.contigs.RAST.CDS.89

16. Phosphatidylglycerol synthase (n-C14:0) (PGSA140), EC 2.7.8.5
   CDP-1,2-ditetradecanoylglycerol + Glycerol 3-phosphate -> CMP + H+ + Phosphatidylglycerophosphate (ditetradecanoyl, n-C14:0)  (cytoplasm)
   Genes: ERR2221402.contigs.RAST.CDS.3495 or ERR2221402.contigs.RAST.CDS.1562

17. phosphatidylglycerol phosphate phosphatase (n-C14:0) (PGPP140), EC 3.1.3.27
   H2O + Phosphatidylglycerophosphate (ditetradecanoyl, n-C14:0) -> Phosphatidylglycerol (ditetradecanoyl, n-C14:0) + phosphate  (cytoplasm)
   Genes: ERR2221402.contigs.RAST.CDS.3194 or ERR2221402.contigs.RAST.CDS.2412

18. myristoyl-cardiolipin synthase (CLPNS140), EC 2.7.8.-
   2 Phosphatidylglycerol (ditetradecanoyl, n-C14:0) <-> cardiolipin (tetratetradecanoyl, n-C14:0) + Glycerol  (cytoplasm)
   Genes: ERR2221402.contigs.RAST.CDS.4333 or ERR2221402.contigs.RAST.CDS.4601

19. palmitoyl-cardiolipin synthase (CLPNS160), EC 2.7.8.-
   2 Phosphatidylglycerol (dihexadecanoyl, n-C16:0) <-> cardiolipin (tetrahexadecanoyl, n-C16:0) + Glycerol  (cytoplasm)
   Genes: ERR2221402.contigs.RAST.CDS.4601 or ERR2221402.contigs.RAST.CDS.4333

20. stearoyl-cardiolipin synthase (CLPNS180), EC 2.7.8.-
   2 Phosphatidylglycerol (dioctadecanoyl, n-C18:0) <-> cardiolipin (tetraoctadecanoyl, n-C18:0) + Glycerol  (cytoplasm)
   Genes: ERR2221402.contigs.RAST.CDS.4333 or ERR2221402.contigs.RAST.CDS.4601

21. anteisopentadecanoyl-cardiolipin synthase (CLPNSAI15), EC 2.7.8.-
   2 Phosphatidylglycerol (12-methyl-tetradecanoyl, anteiso-C15) <-> cardiolipin (12-methyl-tetradecanoyl, anteiso-C15) + Glycerol  (cytoplasm)
   Genes: ERR2221402.contigs.RAST.CDS.4333 or ERR2221402.contigs.RAST.CDS.4601

22. anteisoheptadecanoyl-cardiolipin synthase (CLPNSAI17), EC 2.7.8.-
   2 Phosphatidylglycerol (14-methyl-hexadecanoyl, anteiso-C17) <-> cardiolipin (14-methyl-hexadecanoyl, anteiso-C17) + Glycerol  (cytoplasm)
   Genes: ERR2221402.contigs.RAST.CDS.4333 or ERR2221402.contigs.RAST.CDS.4601

23. isotetradecanoyl-cardiolipin synthase (CLPNSI14), EC 2.7.8.-
   2 Phosphatidylglycerol (12-methyltridecanoyl, iso-C14) <-> cardiolipin (12-methyl-tridecanoyl, iso-C14) + Glycerol  (cytoplasm)
   Genes: ERR2221402.contigs.RAST.CDS.4333 or ERR2221402.contigs.RAST.CDS.4601

24. isopentadecanoyl-cardiolipin synthase (CLPNSI15), EC 2.7.8.-
   2 Phosphatidylglycerol (13-methyltetradecanoyl, iso-C15) <-> cardiolipin (13-methyl-tetradecanoyl, iso-C15) + Glycerol  (cytoplasm)
   Genes: ERR2221402.contigs.RAST.CDS.4333 or ERR2221402.contigs.RAST.CDS.4601

25. isohexadecanoyl-cardiolipin synthase (CLPNSI16), EC 2.7.8.-
   2 Phosphatidylglycerol (14-methylpentadecanoyl, iso-C16) <-> cardiolipin (14-methyl-pentadecanoyl, iso-C16) + Glycerol  (cytoplasm)
   Genes: ERR2221402.contigs.RAST.CDS.4333 or ERR2221402.contigs.RAST.CDS.4601

26. isoheptadecanoyl-cardiolipin synthase (CLPNSI17), EC 2.7.8.-
   2 Phosphatidylglycerol (15-methyl-hexadecanoyl, iso-C17) <-> cardiolipin (15-methyl-hexadecanoyl, iso-C17) + Glycerol  (cytoplasm)
   Genes: ERR2221402.contigs.RAST.CDS.4601 or ERR2221402.contigs.RAST.CDS.4333

27. Glycerol dehydrogenase (GLYCDx), EC 1.1.1.6
   Glycerol + NAD+ -> glycerone + H+ + NADH  (cytoplasm)
   Genes: ERR2221402.contigs.RAST.CDS.1027 or ERR2221402.contigs.RAST.CDS.2438

28. dihydroxyacetone kinase (DHAK), EC 2.7.1.29
   ATP + glycerone -> ADP + Dihydroxyacetone phosphate + H+  (cytoplasm)
   Genes: ERR2221402.contigs.RAST.CDS.3347

29. Alkaline Phosphatase (ALKP), EC 3.1.3.1
   Dihydroxyacetone phosphate + H2O -> glycerone + phosphate  (cytoplasm)
   Genes: ERR2221402.contigs.RAST.CDS.1238

30. Glycerol-3-Phosphate Dehydrogenase (NAD) (G3PD1), EC 1.1.1.94
   Glycerol 3-phosphate + NAD+ <-> Dihydroxyacetone phosphate + H+ + NADH  (cytoplasm)
   Genes: ERR2221402.contigs.RAST.CDS.601

31. Glycerol Kinase (GLYK), EC 2.7.1.30
   ATP + Glycerol -> ADP + Glycerol 3-phosphate + H+  (cytoplasm)
   Genes: ERR2221402.contigs.RAST.CDS.584

32. glycerol-3-phosphate acyltransferase (C12:0) (G3PAT120), EC 2.3.1.15
   Dodecanoyl-ACP (n-C12:0ACP) + Glycerol 3-phosphate -> 1-acyl-sn-glycerol 3-phosphate(2-) + acyl carrier protein  (cytoplasm)
   Genes: ERR2221402.contigs.RAST.CDS.1143 or (ERR2221402.contigs.RAST.CDS.3923 and ERR2221402.contigs.RAST.CDS.2425)

33. 1-tetradecanoyl-sn-glycerol 3-phosphate O-acyltransferase (n-C12:0) (AGPAT120), EC 2.3.1.51
   1-acyl-sn-glycerol 3-phosphate(2-) + Dodecanoyl-ACP (n-C12:0ACP) -> acyl carrier protein + 1,2-didodecanoyl-sn-glycerol 3-phosphate  (cytoplasm)
   Genes: ERR2221402.contigs.RAST.CDS.1163 or ERR2221402.contigs.RAST.CDS.3497

34. CDP-diacylglycerol synthetase (n-C12:0) (DASYN120), EC 2.7.7.41
   CTP + H+ + 1,2-didodecanoyl-sn-glycerol 3-phosphate -> CDP-1,2-didodecanoylglycerol + Diphosphate  (cytoplasm)
   Genes: ERR2221402.contigs.RAST.CDS.3496 or ERR2221402.contigs.RAST.CDS.761

35. CDP-Diacylglycerol pyrophostatase (n-C12:0) (CDAPPA120), EC 3.6.1.26
   CDP-1,2-didodecanoylglycerol + H2O -> CMP + 2 H+ + 1,2-didodecanoyl-sn-glycerol 3-phosphate  (cytoplasm)
   Genes: ERR2221402.contigs.RAST.CDS.2597 or ERR2221402.contigs.RAST.CDS.89

36. Phosphatidylglycerol synthase (n-C12:0) (PGSA120), EC 2.7.8.5
   CDP-1,2-didodecanoylglycerol + Glycerol 3-phosphate -> CMP + H+ + Phosphatidylglycerophosphate (didodecanoyl, n-C12:0)  (cytoplasm)
   Genes: ERR2221402.contigs.RAST.CDS.1562 or ERR2221402.contigs.RAST.CDS.3495

37. phosphatidylglycerol phosphate phosphatase (n-C14:0) (PGPP120), EC 3.1.3.27
   H2O + Phosphatidylglycerophosphate (didodecanoyl, n-C12:0) -> Phosphatidylglycerol (didodecanoyl, n-C12:0) + phosphate  (cytoplasm)
   Genes: ERR2221402.contigs.RAST.CDS.3194 or ERR2221402.contigs.RAST.CDS.2412

38. Phosphatidylserine syntase (n-C12:0) (PSSA120), EC 2.7.8.8
   CDP-1,2-didodecanoylglycerol + L-serine -> CMP + H+ + phosphatidylserine (didodecanoyl, n-C12:0)  (cytoplasm)
   Genes: ERR2221402.contigs.RAST.CDS.283

39. Phosphatidylserine decarboxylase (n-C12:0) (PSD120), EC 4.1.1.65
   H+ + phosphatidylserine (didodecanoyl, n-C12:0) -> CO2 + phosphatidylethanolamine (didodecanoyl, n-C12:0)  (cytoplasm)
   Genes: ERR2221402.contigs.RAST.CDS.1256 or ERR2221402.contigs.RAST.CDS.3751

40. Lysophospholipase L1 (2-acylglycerophosphotidate, n-C12:0) (LPLIPAL1A120), EC 3.1.1.5
   1-acyl-sn-glycerol 3-phosphate(2-) + H2O -> laurate + Glycerol 3-phosphate + H+  (cytoplasm)
   Genes: ERR2221402.contigs.RAST.CDS.2144

41. glycerol-3-phosphate acyltransferase (C14:0) (G3PAT140), EC 2.3.1.15
   Glycerol 3-phosphate + Myristoyl-ACP (n-C14:0ACP) -> 1-tetradecanoyl-sn-glycerol 3-phosphate + acyl carrier protein  (cytoplasm)
   Genes: ERR2221402.contigs.RAST.CDS.1143 or (ERR2221402.contigs.RAST.CDS.3923 and ERR2221402.contigs.RAST.CDS.2425)

42. 1-tetradecanoyl-sn-glycerol 3-phosphate O-acyltransferase (n-C14:0) (AGPAT140), EC 2.3.1.51
   1-tetradecanoyl-sn-glycerol 3-phosphate + Myristoyl-ACP (n-C14:0ACP) -> acyl carrier protein + 1,2-ditetradecanoyl-sn-glycerol 3-phosphate  (cytoplasm)
   Genes: ERR2221402.contigs.RAST.CDS.3497 or ERR2221402.contigs.RAST.CDS.1163

43. Lysophospholipase L1 (2-acylglycerophosphotidate, n-C14:0) (LPLIPAL1A140), EC 3.1.1.5
   1-tetradecanoyl-sn-glycerol 3-phosphate + H2O -> Glycerol 3-phosphate + H+ + tetradecanoate (n-C14:0)  (cytoplasm)
   Genes: ERR2221402.contigs.RAST.CDS.2144

44. glycerol-3-phosphate acyltransferase (C14:1) (G3PAT141), EC 2.3.1.15
   Glycerol 3-phosphate + cis-tetradec-7-enoyl-[acyl-carrier protein] (n-C14:1) -> 1-tetradec-7-enoyl-sn-glycerol 3-phosphate + acyl carrier protein  (cytoplasm)
   Genes: ERR2221402.contigs.RAST.CDS.1143 or (ERR2221402.contigs.RAST.CDS.2425 and ERR2221402.contigs.RAST.CDS.3923)

45. 1-tetradec-7-enoyl-sn-glycerol 3-phosphate O-acyltransferase (n-C14:1) (AGPAT141), EC 2.3.1.51
   1-tetradec-7-enoyl-sn-glycerol 3-phosphate + cis-tetradec-7-enoyl-[acyl-carrier protein] (n-C14:1) -> acyl carrier protein + 1,2-ditetradec-7-enoyl-sn-glycerol 3-phosphate  (cytoplasm)
   Genes: ERR2221402.contigs.RAST.CDS.1163 or ERR2221402.contigs.RAST.CDS.3497

46. CDP-diacylglycerol synthetase (n-C14:1) (DASYN141), EC 2.7.7.41
   CTP + H+ + 1,2-ditetradec-7-enoyl-sn-glycerol 3-phosphate -> CDP-1,2-ditetradec-7-enoylglycerol + Diphosphate  (cytoplasm)
   Genes: ERR2221402.contigs.RAST.CDS.761 or ERR2221402.contigs.RAST.CDS.3496

47. CDP-Diacylglycerol pyrophostatase (n-C14:1) (CDAPPA141), EC 3.6.1.26
   CDP-1,2-ditetradec-7-enoylglycerol + H2O -> CMP + 2 H+ + 1,2-ditetradec-7-enoyl-sn-glycerol 3-phosphate  (cytoplasm)
   Genes: ERR2221402.contigs.RAST.CDS.2597 or ERR2221402.contigs.RAST.CDS.89

48. Phosphatidylglycerol synthase (n-C14:1) (PGSA141), EC 2.7.8.5
   CDP-1,2-ditetradec-7-enoylglycerol + Glycerol 3-phosphate -> CMP + H+ + Phosphatidylglycerophosphate (ditetradec-7-enoyl, n-C14:1)  (cytoplasm)
   Genes: ERR2221402.contigs.RAST.CDS.3495 or ERR2221402.contigs.RAST.CDS.1562

49. phosphatidylglycerol phosphate phosphatase (n-C14:1) (PGPP141), EC 3.1.3.27
   H2O + Phosphatidylglycerophosphate (ditetradec-7-enoyl, n-C14:1) -> Phosphatidylglycerol (ditetradec-7-enoyl, n-C14:1) + phosphate  (cytoplasm)
   Genes: ERR2221402.contigs.RAST.CDS.3194 or ERR2221402.contigs.RAST.CDS.2412

50. Phosphatidylserine syntase (n-C14:1) (PSSA141), EC 2.7.8.8
   CDP-1,2-ditetradec-7-enoylglycerol + L-serine -> CMP + H+ + phosphatidylserine (ditetradec-7-enoyl, n-C14:1)  (cytoplasm)
   Genes: ERR2221402.contigs.RAST.CDS.283

51. Phosphatidylserine decarboxylase (n-C14:1) (PSD141), EC 4.1.1.65
   H+ + phosphatidylserine (ditetradec-7-enoyl, n-C14:1) -> CO2 + phosphatidylethanolamine (ditetradec-7-enoyl, n-C14:1)  (cytoplasm)
   Genes: ERR2221402.contigs.RAST.CDS.3751 or ERR2221402.contigs.RAST.CDS.1256

52. Lysophospholipase L1 (2-acylglycerophosphotidate, n-C14:1) (LPLIPAL1A141), EC 3.1.1.5
   1-tetradec-7-enoyl-sn-glycerol 3-phosphate + H2O -> Glycerol 3-phosphate + H+ + tetradecenoate (n-C14:1)  (cytoplasm)
   Genes: ERR2221402.contigs.RAST.CDS.2144

53. glycerol-3-phosphate acyltransferase (C16:0) (G3PAT160), EC 2.3.1.15
   Glycerol 3-phosphate + Palmitoyl-ACP (n-C16:0ACP) -> 1-hexadecanoyl-sn-glycerol 3-phosphate + acyl carrier protein  (cytoplasm)
   Genes: ERR2221402.contigs.RAST.CDS.1143 or (ERR2221402.contigs.RAST.CDS.2425 and ERR2221402.contigs.RAST.CDS.3923)

54. palmitoyl-1-acylglycerol-3-phosphate O-acyltransferase (ACOAAGPAT160), EC 2.3.1.51
   1-hexadecanoyl-sn-glycerol 3-phosphate + Palmitoyl-CoA (n-C16:0CoA) -> CoA + 1,2-dihexadecanoyl-sn-glycerol 3-phosphate  (cytoplasm)
   Genes: ERR2221402.contigs.RAST.CDS.1163 or ERR2221402.contigs.RAST.CDS.3497

55. CDP-diacylglycerol synthetase (n-C16:0) (DASYN160), EC 2.7.7.41
   CTP + H+ + 1,2-dihexadecanoyl-sn-glycerol 3-phosphate -> CDP-1,2-dihexadecanoylglycerol + Diphosphate  (cytoplasm)
   Genes: ERR2221402.contigs.RAST.CDS.761 or ERR2221402.contigs.RAST.CDS.3496

56. CDP-Diacylglycerol pyrophostatase (n-C16:0) (CDAPPA160), EC 3.6.1.26
   CDP-1,2-dihexadecanoylglycerol + H2O -> CMP + 2 H+ + 1,2-dihexadecanoyl-sn-glycerol 3-phosphate  (cytoplasm)
   Genes: ERR2221402.contigs.RAST.CDS.2597 or ERR2221402.contigs.RAST.CDS.89

57. Phosphatidylglycerol synthase (n-C16:0) (PGSA160), EC 2.7.8.5
   CDP-1,2-dihexadecanoylglycerol + Glycerol 3-phosphate -> CMP + H+ + Phosphatidylglycerophosphate (dihexadecanoyl, n-C16:0)  (cytoplasm)
   Genes: ERR2221402.contigs.RAST.CDS.1562 or ERR2221402.contigs.RAST.CDS.3495

58. phosphatidylglycerol phosphate phosphatase (n-C16:0) (PGPP160), EC 3.1.3.27
   H2O + Phosphatidylglycerophosphate (dihexadecanoyl, n-C16:0) -> Phosphatidylglycerol (dihexadecanoyl, n-C16:0) + phosphate  (cytoplasm)
   Genes: ERR2221402.contigs.RAST.CDS.3194 or ERR2221402.contigs.RAST.CDS.2412

59. Phosphatidylserine syntase (n-C16:0) (PSSA160), EC 2.7.8.8
   CDP-1,2-dihexadecanoylglycerol + L-serine -> CMP + H+ + phosphatidylserine (dihexadecanoyl, n-C16:0)  (cytoplasm)
   Genes: ERR2221402.contigs.RAST.CDS.283

60. Phosphatidylserine decarboxylase (n-C16:0) (PSD160), EC 4.1.1.65
   H+ + phosphatidylserine (dihexadecanoyl, n-C16:0) -> CO2 + phosphatidylethanolamine (dihexadecanoyl, n-C16:0)  (cytoplasm)
   Genes: ERR2221402.contigs.RAST.CDS.1256 or ERR2221402.contigs.RAST.CDS.3751

61. 1-hexadecanoyl-sn-glycerol 3-phosphate O-acyltransferase (n-C16:0) (AGPAT160), EC 2.3.1.51
   1-hexadecanoyl-sn-glycerol 3-phosphate + Palmitoyl-ACP (n-C16:0ACP) -> acyl carrier protein + 1,2-dihexadecanoyl-sn-glycerol 3-phosphate  (cytoplasm)
   Genes: ERR2221402.contigs.RAST.CDS.3497 or ERR2221402.contigs.RAST.CDS.1163

62. Lysophospholipase L1 (2-acylglycerophosphotidate, n-C16:0) (LPLIPAL1A160), EC 3.1.1.5
   1-hexadecanoyl-sn-glycerol 3-phosphate + H2O -> Glycerol 3-phosphate + H+ + Hexadecanoate (n-C16:0)  (cytoplasm)
   Genes: ERR2221402.contigs.RAST.CDS.2144

63. glycerol-3-phosphate acyltransferase (C16:1) (G3PAT161), EC 2.3.1.15
   Glycerol 3-phosphate + cis-hexadec-9-enoyl-[acyl-carrier protein] (n-C16:1) -> 1-hexadec-9-enoyl-sn-glycerol 3-phosphate + acyl carrier protein  (cytoplasm)
   Genes: ERR2221402.contigs.RAST.CDS.1143 or (ERR2221402.contigs.RAST.CDS.2425 and ERR2221402.contigs.RAST.CDS.3923)

64. 1-hexadec-7-enoyl-sn-glycerol 3-phosphate O-acyltransferase (n-C16:1) (AGPAT161), EC 2.3.1.51
   1-hexadec-9-enoyl-sn-glycerol 3-phosphate + cis-hexadec-9-enoyl-[acyl-carrier protein] (n-C16:1) -> acyl carrier protein + 1,2-dihexadec-9-enoyl-sn-glycerol 3-phosphate  (cytoplasm)
   Genes: ERR2221402.contigs.RAST.CDS.1163 or ERR2221402.contigs.RAST.CDS.3497

65. CDP-diacylglycerol synthetase (n-C16:1) (DASYN161), EC 2.7.7.41
   CTP + H+ + 1,2-dihexadec-9-enoyl-sn-glycerol 3-phosphate -> CDP-1,2-dihexadec-9-enoylglycerol + Diphosphate  (cytoplasm)
   Genes: ERR2221402.contigs.RAST.CDS.761 or ERR2221402.contigs.RAST.CDS.3496

66. CDP-Diacylglycerol pyrophostatase (n-C16:1) (CDAPPA161), EC 3.6.1.26
   CDP-1,2-dihexadec-9-enoylglycerol + H2O -> CMP + 2 H+ + 1,2-dihexadec-9-enoyl-sn-glycerol 3-phosphate  (cytoplasm)
   Genes: ERR2221402.contigs.RAST.CDS.89 or ERR2221402.contigs.RAST.CDS.2597

67. Phosphatidylglycerol synthase (n-C16:1) (PGSA161), EC 2.7.8.5
   CDP-1,2-dihexadec-9-enoylglycerol + Glycerol 3-phosphate -> CMP + H+ + Phosphatidylglycerophosphate (dihexadec-9-enoyl, n-C16:1)  (cytoplasm)
   Genes: ERR2221402.contigs.RAST.CDS.1562 or ERR2221402.contigs.RAST.CDS.3495

68. phosphatidylglycerol phosphate phosphatase (n-C16:1) (PGPP161), EC 3.1.3.27
   H2O + Phosphatidylglycerophosphate (dihexadec-9-enoyl, n-C16:1) -> Phosphatidylglycerol (dihexadec-9-enoyl, n-C16:1) + phosphate  (cytoplasm)
   Genes: ERR2221402.contigs.RAST.CDS.3194 or ERR2221402.contigs.RAST.CDS.2412

69. Phosphatidylserine syntase (n-C16:1) (PSSA161), EC 2.7.8.8
   CDP-1,2-dihexadec-9-enoylglycerol + L-serine -> CMP + H+ + phosphatidylserine (dihexadec-9-enoyl, n-C16:1)  (cytoplasm)
   Genes: ERR2221402.contigs.RAST.CDS.283

70. Phosphatidylserine decarboxylase (n-C16:1) (PSD161), EC 4.1.1.65
   H+ + phosphatidylserine (dihexadec-9-enoyl, n-C16:1) -> CO2 + phosphatidylethanolamine (dihexadec-9enoyl, n-C16:1)  (cytoplasm)
   Genes: ERR2221402.contigs.RAST.CDS.3751 or ERR2221402.contigs.RAST.CDS.1256

71. Lysophospholipase L1 (2-acylglycerophosphotidate, n-C16:1) (LPLIPAL1A161), EC 3.1.1.5
   1-hexadec-9-enoyl-sn-glycerol 3-phosphate + H2O -> Glycerol 3-phosphate + H+ + Hexadecenoate (n-C16:1)  (cytoplasm)
   Genes: ERR2221402.contigs.RAST.CDS.2144

72. glycerol-3-phosphate acyltransferase (C18:0) (G3PAT180), EC 2.3.1.15
   Glycerol 3-phosphate + Octadecanoyl-ACP (n-C18:0ACP) -> 1-octadecanoyl-sn-glycerol 3-phosphate + acyl carrier protein  (cytoplasm)
   Genes: ERR2221402.contigs.RAST.CDS.1143 or (ERR2221402.contigs.RAST.CDS.2425 and ERR2221402.contigs.RAST.CDS.3923)

73. stearoyl-1-acylglycerol-3-phosphate O-acyltransferase (ACOAAGPAT180), EC 2.3.1.51
   1-octadecanoyl-sn-glycerol 3-phosphate + Stearoyl-CoA (n-C18:0CoA) -> CoA + 1,2-dioctadecanoyl-sn-glycerol 3-phosphate  (cytoplasm)
   Genes: ERR2221402.contigs.RAST.CDS.3497 or ERR2221402.contigs.RAST.CDS.1163

74. CDP-diacylglycerol synthetase (n-C18:0) (DASYN180), EC 2.7.7.41
   CTP + H+ + 1,2-dioctadecanoyl-sn-glycerol 3-phosphate -> CDP-1,2-dioctadecanoylglycerol + Diphosphate  (cytoplasm)
   Genes: ERR2221402.contigs.RAST.CDS.761 or ERR2221402.contigs.RAST.CDS.3496

75. CDP-Diacylglycerol pyrophostatase (n-C18:0) (CDAPPA180), EC 3.6.1.26
   CDP-1,2-dioctadecanoylglycerol + H2O -> CMP + 2 H+ + 1,2-dioctadecanoyl-sn-glycerol 3-phosphate  (cytoplasm)
   Genes: ERR2221402.contigs.RAST.CDS.89 or ERR2221402.contigs.RAST.CDS.2597

76. Phosphatidylglycerol synthase (n-C18:0) (PGSA180), EC 2.7.8.5
   CDP-1,2-dioctadecanoylglycerol + Glycerol 3-phosphate -> CMP + H+ + Phosphatidylglycerophosphate (dioctadecanoyl, n-C18:0)  (cytoplasm)
   Genes: ERR2221402.contigs.RAST.CDS.3495 or ERR2221402.contigs.RAST.CDS.1562

77. phosphatidylglycerol phosphate phosphatase (n-C18:0) (PGPP180), EC 3.1.3.27
   H2O + Phosphatidylglycerophosphate (dioctadecanoyl, n-C18:0) -> Phosphatidylglycerol (dioctadecanoyl, n-C18:0) + phosphate  (cytoplasm)
   Genes: ERR2221402.contigs.RAST.CDS.3194 or ERR2221402.contigs.RAST.CDS.2412

78. Phosphatidylserine syntase (n-C18:0) (PSSA180), EC 2.7.8.8
   CDP-1,2-dioctadecanoylglycerol + L-serine -> CMP + H+ + phosphatidylserine (dioctadecanoyl, n-C18:0)  (cytoplasm)
   Genes: ERR2221402.contigs.RAST.CDS.283

79. Phosphatidylserine decarboxylase (n-C18:0) (PSD180), EC 4.1.1.65
   H+ + phosphatidylserine (dioctadecanoyl, n-C18:0) -> CO2 + phosphatidylethanolamine (dioctadecanoyl, n-C18:0)  (cytoplasm)
   Genes: ERR2221402.contigs.RAST.CDS.1256 or ERR2221402.contigs.RAST.CDS.3751

80. 1-octadecanoyl-sn-glycerol 3-phosphate O-acyltransferase (n-C18:0) (AGPAT180), EC 2.3.1.51
   1-octadecanoyl-sn-glycerol 3-phosphate + Octadecanoyl-ACP (n-C18:0ACP) -> acyl carrier protein + 1,2-dioctadecanoyl-sn-glycerol 3-phosphate  (cytoplasm)
   Genes: ERR2221402.contigs.RAST.CDS.1163 or ERR2221402.contigs.RAST.CDS.3497

81. Lysophospholipase L1 (2-acylglycerophosphotidate, n-C18:0) (LPLIPAL1A180), EC 3.1.1.5
   1-octadecanoyl-sn-glycerol 3-phosphate + H2O -> Glycerol 3-phosphate + H+ + octadecanoate (n-C18:0)  (cytoplasm)
   Genes: ERR2221402.contigs.RAST.CDS.2144

82. glycerol-3-phosphate acyltransferase (C18:1) (G3PAT181), EC 2.3.1.15
   Glycerol 3-phosphate + cis-octadec-11-enoyl-[acyl-carrier protein] (n-C18:1) -> 1-octadec-11-enoyl-sn-glycerol 3-phosphate + acyl carrier protein  (cytoplasm)
   Genes: ERR2221402.contigs.RAST.CDS.1143 or (ERR2221402.contigs.RAST.CDS.3923 and ERR2221402.contigs.RAST.CDS.2425)

83. 1-octadec-7-enoyl-sn-glycerol 3-phosphate O-acyltransferase (n-C18:1) (AGPAT181), EC 2.3.1.51
   1-octadec-11-enoyl-sn-glycerol 3-phosphate + cis-octadec-11-enoyl-[acyl-carrier protein] (n-C18:1) -> acyl carrier protein + 1,2-dioctadec-11-enoyl-sn-glycerol 3-phosphate  (cytoplasm)
   Genes: ERR2221402.contigs.RAST.CDS.3497 or ERR2221402.contigs.RAST.CDS.1163

84. CDP-diacylglycerol synthetase (n-C18:1) (DASYN181), EC 2.7.7.41
   CTP + H+ + 1,2-dioctadec-11-enoyl-sn-glycerol 3-phosphate -> CDP-1,2-dioctadec-11-enoylglycerol + Diphosphate  (cytoplasm)
   Genes: ERR2221402.contigs.RAST.CDS.761 or ERR2221402.contigs.RAST.CDS.3496

85. CDP-Diacylglycerol pyrophostatase (n-C18:1) (CDAPPA181), EC 3.6.1.26
   CDP-1,2-dioctadec-11-enoylglycerol + H2O -> CMP + 2 H+ + 1,2-dioctadec-11-enoyl-sn-glycerol 3-phosphate  (cytoplasm)
   Genes: ERR2221402.contigs.RAST.CDS.89 or ERR2221402.contigs.RAST.CDS.2597

86. Phosphatidylglycerol synthase (n-C18:1) (PGSA181), EC 2.7.8.5
   CDP-1,2-dioctadec-11-enoylglycerol + Glycerol 3-phosphate -> CMP + H+ + Phosphatidylglycerophosphate (dioctadec-11-enoyl, n-C18:1)  (cytoplasm)
   Genes: ERR2221402.contigs.RAST.CDS.3495 or ERR2221402.contigs.RAST.CDS.1562

87. phosphatidylglycerol phosphate phosphatase (n-C18:1) (PGPP181), EC 3.1.3.27
   H2O + Phosphatidylglycerophosphate (dioctadec-11-enoyl, n-C18:1) -> Phosphatidylglycerol (dioctadec-11-enoyl, n-C18:1) + phosphate  (cytoplasm)
   Genes: ERR2221402.contigs.RAST.CDS.3194 or ERR2221402.contigs.RAST.CDS.2412

88. Phosphatidylserine syntase (n-C18:1) (PSSA181), EC 2.7.8.8
   CDP-1,2-dioctadec-11-enoylglycerol + L-serine -> CMP + H+ + phosphatidylserine (dioctadec-11-enoyl, n-C18:1)  (cytoplasm)
   Genes: ERR2221402.contigs.RAST.CDS.283

89. Phosphatidylserine decarboxylase (n-C18:1) (PSD181), EC 4.1.1.65
   H+ + phosphatidylserine (dioctadec-11-enoyl, n-C18:1) -> CO2 + phosphatidylethanolamine (dioctadec-11-enoyl, n-C18:1)  (cytoplasm)
   Genes: ERR2221402.contigs.RAST.CDS.1256 or ERR2221402.contigs.RAST.CDS.3751

90. Lysophospholipase L1 (2-acylglycerophosphotidate, n-C18:1) (LPLIPAL1A181), EC 3.1.1.5
   1-octadec-11-enoyl-sn-glycerol 3-phosphate + H2O -> Glycerol 3-phosphate + H+ + octadecenoate (n-C18:1)  (cytoplasm)
   Genes: ERR2221402.contigs.RAST.CDS.2144

91. anteisopentadecanoyl-glycerol-3-phosphate O-acyltransferase (G3PATAI15), EC 2.3.1.15
   fa4coa,Anteiso-C15:0 CoA Anteisopentadecanoyl-CoA + Glycerol 3-phosphate + H+ -> 1-anteisopentadecanoyl-sn-glycerol 3-phosphate (12-methyl-tetradecanoyl, anteiso-C15) + CoA  (cytoplasm)
   Genes: ERR2221402.contigs.RAST.CDS.1143 or (ERR2221402.contigs.RAST.CDS.3923 and ERR2221402.contigs.RAST.CDS.2425)

92. anteisopentadecanoyl-1-acylglycerol-3-phosphate O-acyltransferase (ACOAAGPATAI15), EC 2.3.1.51
   1-anteisopentadecanoyl-sn-glycerol 3-phosphate (12-methyl-tetradecanoyl, anteiso-C15) + fa4coa,Anteiso-C15:0 CoA Anteisopentadecanoyl-CoA -> CoA + H+ + 1,2-dianteisopentadecanoyl-sn-glycerol 3-phosphate (12-methyl-tetradecanoyl, anteiso-C15)  (cytoplasm)
   Genes: ERR2221402.contigs.RAST.CDS.3497 or ERR2221402.contigs.RAST.CDS.1163

93. anteisopentadecanoyl-phosphatidate cytidylyltransferase (DASYNAI15), EC 2.7.7.41
   CTP + H+ + 1,2-dianteisopentadecanoyl-sn-glycerol 3-phosphate (12-methyl-tetradecanoyl, anteiso-C15) -> CDP-1,2-dianteisopentadecanoylglycerol (12-methyl-tetradecanoyl, anteiso-C15) + Diphosphate  (cytoplasm)
   Genes: ERR2221402.contigs.RAST.CDS.761 or ERR2221402.contigs.RAST.CDS.3496

94. anteisopentadecanoyl-CDPdiacylglycerolsn-glycerol-3-phosphate 3-phosphatidyltransferase (PGSAAI15), EC 2.7.8.5
   CDP-1,2-dianteisopentadecanoylglycerol (12-methyl-tetradecanoyl, anteiso-C15) + Glycerol 3-phosphate -> CMP + H+ + Phosphatidylglycerophosphate (12-methyl-tetradecanoyl, anteiso-C15)  (cytoplasm)
   Genes: ERR2221402.contigs.RAST.CDS.1562 or ERR2221402.contigs.RAST.CDS.3495

95. anteisopentadecanoyl-Phosphatidylglycerophosphate phosphohydrolase (PGPPAI15), EC 3.1.3.27
   H2O + Phosphatidylglycerophosphate (12-methyl-tetradecanoyl, anteiso-C15) -> Phosphatidylglycerol (12-methyl-tetradecanoyl, anteiso-C15) + phosphate  (cytoplasm)
   Genes: ERR2221402.contigs.RAST.CDS.3194 or ERR2221402.contigs.RAST.CDS.2412

96. anteisopentadecanoyl-CDPdiacylglycerol-serine O-phosphatidyltransferase (PSSAAI15), EC 2.7.8.8
   CDP-1,2-dianteisopentadecanoylglycerol (12-methyl-tetradecanoyl, anteiso-C15) + L-serine -> CMP + H+ + Phosphatidylserine (12-methyl-tetradecanoyl, anteiso-C15)  (cytoplasm)
   Genes: ERR2221402.contigs.RAST.CDS.283

97. anteisopentadecanoyl-phosphatidylserine decarboxylase (PSDAI15), EC 4.1.1.65
   H+ + Phosphatidylserine (12-methyl-tetradecanoyl, anteiso-C15) -> CO2 + Phosphatidylethanolamine (12-methyl-tetradecanoyl, anteiso-C15)  (cytoplasm)
   Genes: ERR2221402.contigs.RAST.CDS.3751 or ERR2221402.contigs.RAST.CDS.1256

98. anteisoheptadecanoyl-glycerol-3-phosphate O-acyltransferase (G3PATAI17), EC 2.3.1.15
   fa12coa,Anteiso-C17:0 CoA Anteisoheptadecanoyl-CoA + Glycerol 3-phosphate -> 1-anteisoheptadecanoyl-sn-glycerol 3-phosphate (14-methyl-hexadecanoyl, anteiso-C17) + CoA  (cytoplasm)
   Genes: ERR2221402.contigs.RAST.CDS.1143 or (ERR2221402.contigs.RAST.CDS.2425 and ERR2221402.contigs.RAST.CDS.3923)